Thiamine diphosphate biosynthesis in Xenorhabdus szentirmaii DSM 16338

Class: Cofactor biosynthesis. Proteins placed by automatic annotation (unreviewed entries).

Sub-pathway: thiamine phosphate from 4-amino-2-methyl-5-diphosphomethylpyrimidine and 4-methyl-5-(2-phosphoethyl)-thiazole
Step 1 of 1: thiamine phosphate synthase (EC 2.5.1.3). Genes: thiE (XSR1_270025, W1J0K8)
  4-methyl-5-(2-phosphooxyethyl)-thiazole + 4-amino-2-methyl-5-(diphosphooxymethyl)pyrimidine + H(+) = thiamine phosphate + diphosphate [RHEA:22328]
  2-[(2R,5Z)-2-carboxy-4-methylthiazol-5(2H)-ylidene]ethyl phosphate + 4-amino-2-methyl-5-(diphosphooxymethyl)pyrimidine + 2 H(+) = thiamine phosphate + CO2 + diphosphate [RHEA:47844]
  2-(2-carboxy-4-methylthiazol-5-yl)ethyl phosphate + 4-amino-2-methyl-5-(diphosphooxymethyl)pyrimidine + 2 H(+) = thiamine phosphate + CO2 + diphosphate [RHEA:47848]

Sub-pathway: thiamine phosphate from thiamine
Step 1 of 1: thiamine kinase (EC 2.7.1.89). Genes: thiK (XSR1_180056, W1IW22)
  thiamine + ATP = thiamine phosphate + ADP + H(+) [RHEA:12012]

Sub-pathway: thiamine diphosphate from thiamine phosphate
Step 1 of 1: thiamine-phosphate kinase (EC 2.7.4.16). Genes: thiL (XSR1_30155, W1IXS5)
  thiamine phosphate + ATP = thiamine diphosphate + ADP [RHEA:15913]

Not placed at a step:
Member: tRNA uracil 4-sulfurtransferase (EC 2.8.1.4). Genes: thiI (XSR1_30134, W1J1E0)
  [ThiI sulfur-carrier protein]-S-sulfanyl-L-cysteine + a uridine in tRNA + 2 reduced [2Fe-2S]-[ferredoxin] + ATP + H(+) = [ThiI sulfur-carrier protein]-L-cysteine + a 4-thiouridine in tRNA + 2 oxidized [2Fe-2S]-[ferredoxin] + AMP + diphosphate [RHEA:24176]
  [ThiS sulfur-carrier protein]-C-terminal Gly-Gly-AMP + S-sulfanyl-L-cysteinyl-[cysteine desulfurase] + AH2 = [ThiS sulfur-carrier protein]-C-terminal-Gly-aminoethanethioate + L-cysteinyl-[cysteine desulfurase] + A + AMP + 2 H(+) [RHEA:43340]
Member: phosphomethylpyrimidine synthase (EC 4.1.99.17). Genes: thiC (XSR1_270024, W1IX16)
  5-amino-1-(5-phospho-beta-D-ribosyl)imidazole + S-adenosyl-L-methionine = 4-amino-2-methyl-5-(phosphooxymethyl)pyrimidine + CO + 5'-deoxyadenosine + formate + L-methionine + 3 H(+) [RHEA:24840]
Member: thiazole synthase (EC 2.8.1.10). Genes: thiG (XSR1_270028, W1IYU7), thiG (XSR1_270021, W1IZE7)
  [ThiS sulfur-carrier protein]-C-terminal-Gly-aminoethanethioate + 2-iminoacetate + 1-deoxy-D-xylulose 5-phosphate = [ThiS sulfur-carrier protein]-C-terminal Gly-Gly + 2-[(2R,5Z)-2-carboxy-4-methylthiazol-5(2H)-ylidene]ethyl phosphate + 2 H2O + H(+) [RHEA:26297]
Other members. Genes: thiD (XSR1_180091, W1IWR7)
